# Porphyrin metabolism - Corynebacterium kroppenstedtii
KEGG pathway ckp00860
Organism: Corynebacterium kroppenstedtii (Prokaryotes > Bacteria > Actinomycetota > Corynebacterium)
Derived from the reference map by orthology, which does not show that the pathway is active here.
Class: Metabolism > Metabolism of cofactors and vitamins

Cobalamin biosynthesis, cobyrinate a,c-diamide => cobalamin (module M00122, complete in this genome):
Step 1: Cob(II)yrinate a,c diamide => Adenosyl cobyrinate a,c diamide. 2 ATP + 2 Cob(II)yrinate a,c diamide + [Reduced NADPH---hemoprotein reductase] <=> 2 Triphosphate + 2 Adenosyl cobyrinate a,c diamide + [Oxidized NADPH---hemoprotein reductase] (R12184, EC 2.5.1.17). Catalysed by cob(I)alamin adenosyltransferase: ckrop_0423; cob(I)alamin adenosyltransferase: cobO (ckrop_1152).
Step 2: Adenosyl cobyrinate a,c diamide => Adenosyl cobyrinate hexaamide. Adenosyl cobyrinate a,c diamide + 4 L-Glutamine + 4 ATP + 4 H2O <=> Adenosyl cobyrinate hexaamide + 4 L-Glutamate + 4 Orthophosphate + 4 ADP (R05225, EC 6.3.5.10). Catalysed by adenosylcobyric acid synthase: cobQ (ckrop_1158).
Step 3: Adenosyl cobyrinate hexaamide => Adenosyl cobinamide. ATP + Adenosyl cobyrinate hexaamide + (R)-1-Aminopropan-2-ol <=> ADP + Orthophosphate + Adenosyl cobinamide (R07302, EC 6.3.1.10). Catalysed by adenosylcobinamide-phosphate synthase: cobD (ckrop_0678).
Step 4: Adenosyl cobinamide => Adenosyl cobinamide phosphate. Adenosyl cobinamide + ATP <=> Adenosyl cobinamide phosphate + ADP (R05221, EC 2.7.1.156). Catalysed by adenosylcobinamide kinase / adenosylcobinamide-phosphate guanylyltransferase: cobU (ckrop_0704). Alternatively: Adenosyl cobinamide + GTP <=> Adenosyl cobinamide phosphate + GDP (R06558, EC 2.7.1.156). Catalysed by adenosylcobinamide kinase / adenosylcobinamide-phosphate guanylyltransferase: cobU.
- Alternative to steps 3-4: Adenosyl cobyrinate hexaamide => Adenosyl cobinamide phosphate. Adenosyl cobyrinate hexaamide + D-1-Aminopropan-2-ol O-phosphate + ATP <=> Adenosyl cobinamide phosphate + ADP + Orthophosphate (R06529, EC 6.3.1.10). Catalysed by adenosylcobinamide-phosphate synthase: cobD.
Step 5: Adenosyl cobinamide phosphate => Adenosine-GDP-cobinamide. Adenosyl cobinamide phosphate + GTP <=> Adenosine-GDP-cobinamide + Diphosphate (R05222, EC 2.7.7.62). Catalysed by adenosylcobinamide kinase / adenosylcobinamide-phosphate guanylyltransferase: cobU.
Step 6: New starting compound: Dimethylbenzimidazole => N1-(5-Phospho-alpha-D-ribosyl)-5,6-dimethylbenzimidazole. Nicotinate D-ribonucleotide + Dimethylbenzimidazole <=> Nicotinate + N1-(5-Phospho-alpha-D-ribosyl)-5,6-dimethylbenzimidazole + H+ (R04148, EC 2.4.2.21). Catalysed by nicotinate-nucleotide--dimethylbenzimidazole phosphoribosyltransferase: cobT (ckrop_0703), ckrop_1472.
Step 7: N1-(5-Phospho-alpha-D-ribosyl)-5,6-dimethylbenzimidazole => alpha-Ribazole. N1-(5-Phospho-alpha-D-ribosyl)-5,6-dimethylbenzimidazole + H2O <=> alpha-Ribazole + Orthophosphate (R04594, EC 3.1.3.73). Catalysed by alpha-ribazole phosphatase: ckrop_0684.
Step 8: Adenosine-GDP-cobinamide + alpha-Ribazole => Cobamide coenzyme. Cobamide coenzyme + GMP <=> Adenosine-GDP-cobinamide + alpha-Ribazole (R05223, EC 2.7.8.26). Catalysed by adenosylcobinamide-GDP ribazoletransferase: cobS (ckrop_0702).

Heme biosynthesis, bacteria, glutamyl-tRNA => coproporphyrin III => heme (module M00926, complete in this genome):
Step 1: L-Glutamyl-tRNA(Glu) => (S)-4-Amino-5-oxopentanoate. L-Glutamyl-tRNA(Glu) + NADPH + H+ <=> (S)-4-Amino-5-oxopentanoate + tRNA(Glu) + NADP+ (R04109, EC 1.2.1.70). Catalysed by glutamyl-tRNA reductase: ckrop_1912.
Step 2: (S)-4-Amino-5-oxopentanoate => 5-Aminolevulinate. 5-Aminolevulinate <=> (S)-4-Amino-5-oxopentanoate (R02272, EC 5.4.3.8). Catalysed by glutamate-1-semialdehyde 2,1-aminomutase: ckrop_1905.
Step 3: 5-Aminolevulinate => Porphobilinogen. 2 5-Aminolevulinate <=> Porphobilinogen + 2 H2O (R00036, EC 4.2.1.24). Catalysed by porphobilinogen synthase: hemB (ckrop_1909).
Step 4: Porphobilinogen => Hydroxymethylbilane. 4 Porphobilinogen + H2O <=> Hydroxymethylbilane + 4 Ammonia (R00084, EC 2.5.1.61). Catalysed by hydroxymethylbilane synthase: hemC (ckrop_1911).
Step 5: Hydroxymethylbilane => Uroporphyrinogen III. Hydroxymethylbilane <=> Uroporphyrinogen III + H2O (R03165, EC 4.2.1.75). Catalysed by uroporphyrinogen III methyltransferase / synthase: ckrop_1910.
Step 6: Uroporphyrinogen III => Coproporphyrinogen III. Uroporphyrinogen III <=> Coproporphyrinogen III + 4 CO2 (R03197, EC 4.1.1.37). Catalysed by uroporphyrinogen decarboxylase: ckrop_1049.
Step 7: Coproporphyrinogen III => Coproporphyrin III. Coproporphyrinogen III + 3 Oxygen <=> Coproporphyrin III + 3 Hydrogen peroxide (R04178, EC 1.3.3.15). Catalysed by protoporphyrinogen/coproporphyrinogen III oxidase: ckrop_1048.
Step 8: Coproporphyrin III => Fe-coproporphyrin III. Fe-coproporphyrin III + 2 H+ <=> Coproporphyrin III + Fe2+ (R11329, EC 4.99.1.9). Catalysed by protoporphyrin/coproporphyrin ferrochelatase: ckrop_0936.
Step 9: Fe-coproporphyrin III => Heme. Fe-coproporphyrin III + 2 Hydrogen peroxide <=> Heme + 2 CO2 + 4 H2O (R11522, EC 1.3.98.5). Catalysed by hydrogen peroxide-dependent heme synthase: ckrop_1047.

Cobalamin biosynthesis, aerobic, uroporphyrinogen III => precorrin 2 => cobyrinate a,c-diamide (module M00925, partly present):
Step 1: Uroporphyrinogen III => Precorrin 2. 2 S-Adenosyl-L-methionine + Uroporphyrinogen III <=> 2 S-Adenosyl-L-homocysteine + Precorrin 2 (R03194, EC 2.1.1.107). Catalysed by uroporphyrin-III C-methyltransferase: ckrop_1150; uroporphyrinogen III methyltransferase / synthase: ckrop_1910.
Step 2: Precorrin 2 => Precorrin 3A. S-Adenosyl-L-methionine + Precorrin 2 <=> S-Adenosyl-L-homocysteine + Precorrin 3A + H+ (R03948, EC 2.1.1.130). Catalysed by precorrin-2/cobalt-factor-2 C20-methyltransferase: cobI (ckrop_0900).
Step 3: Precorrin 3A => Precorrin 3B. Precorrin 3A + Oxygen + NADH + H+ <=> Precorrin 3B + NAD+ + H2O (R05217, EC 1.14.13.83). Catalysed by precorrin-3B synthase: cobG (ckrop_0898).
Step 4: Precorrin 3B => Precorrin 4. S-Adenosyl-L-methionine + Precorrin 3B <=> S-Adenosyl-L-homocysteine + Precorrin 4 (R05180, EC 2.1.1.131). Catalysed by precorrin-3B C17-methyltransferase / cobalt-factor III methyltransferase: cobJ (ckrop_0901).
Step 5: Precorrin 4 => Precorrin 5. S-Adenosyl-L-methionine + Precorrin 4 <=> S-Adenosyl-L-homocysteine + Precorrin 5 (R05181, EC 2.1.1.133). Catalysed by precorrin-4/cobalt-precorrin-4 C11-methyltransferase: cobM (ckrop_0903).
Step 6: Precorrin 5 => Precorrin 6X. Precorrin 6X + Acetate + S-Adenosyl-L-homocysteine <=> Precorrin 5 + S-Adenosyl-L-methionine + H2O (R05219, EC 2.1.1.152). Catalysed by precorrin-6A synthase: cobF (ckrop_0458).
Step 7: Precorrin 6X => Precorrin 6Y. Precorrin 6Y + NADP+ <=> Precorrin 6X + NADPH + H+ (R05150, EC 1.3.1.54). Catalysed by precorrin-6A/cobalt-precorrin-6A reductase: cobK (ckrop_0902).
Step 8: Precorrin 6Y => Precorrin 8X. 2 S-Adenosyl-L-methionine + Precorrin 6Y <=> 2 S-Adenosyl-L-homocysteine + Precorrin 8X + CO2 (R05149, EC 2.1.1.132). Catalysed by precorrin-6B C5,15-methyltransferase / cobalt-precorrin-6B C5,C15-methyltransferase: cobL (ckrop_0904).
Step 9: Precorrin 8X <=> Hydrogenobyrinate (R05177, EC 5.4.99.61). Catalysed by precorrin-8X/cobalt-precorrin-8 methylmutase: cobH (ckrop_0899).
Step 10: Hydrogenobyrinate => Hydrogenobyrinate a,c diamide. Hydrogenobyrinate + 2 L-Glutamine + 2 ATP + 2 H2O <=> Hydrogenobyrinate a,c diamide + 2 Orthophosphate + 2 L-Glutamate + 2 ADP (R05224, EC 6.3.5.9). Catalysed by cobyrinic acid a,c-diamide synthase: cobB (ckrop_1151).
Step 11: Hydrogenobyrinate a,c diamide => Cob(II)yrinate a,c diamide. Hydrogenobyrinate a,c diamide + Cobalt ion + ATP + H2O <=> Cob(II)yrinate a,c diamide + Orthophosphate + ADP + H+ (R05227, EC 6.6.1.2). Catalysed by cobaltochelatase CobN: cobN (ckrop_0897).

Cobalamin biosynthesis, anaerobic, uroporphyrinogen III => sirohydrochlorin => cobyrinate a,c-diamide (module M00924, partly present):
Step 1: Uroporphyrinogen III => Precorrin 2. Reaction R03194 (ckrop_1150, ckrop_1910), as in step 1 of module M00925.
Step 2: Precorrin 2 => Sirohydrochlorin. Reaction R03947. No gene is listed for this step.
Step 3: Sirohydrochlorin => Cobalt-sirohydrochlorin. Sirohydrochlorin + Cobalt ion <=> Cobalt-sirohydrochlorin + 2 H+ (R05807, EC 4.99.1.3). Catalysed by sirohydrochlorin cobaltochelatase: ckrop_0807.
Step 4: Cobalt-sirohydrochlorin => Cobalt-factor III. Cobalt-sirohydrochlorin + S-Adenosyl-L-methionine <=> Cobalt-factor III + S-Adenosyl-L-homocysteine (R05808, EC 2.1.1.151). Catalysed by precorrin-2/cobalt-factor-2 C20-methyltransferase: cobI.
Step 5: Cobalt-factor III => Cobalt-precorrin 4. S-Adenosyl-L-methionine + Cobalt-factor III + Reduced acceptor <=> S-Adenosyl-L-homocysteine + Cobalt-precorrin 4 + Acceptor (R11580, EC 2.1.1.272). Catalysed by precorrin-3B C17-methyltransferase / cobalt-factor III methyltransferase: cobJ.
Step 6: Cobalt-precorrin 4 => Cobalt-precorrin 5A. Cobalt-precorrin 4 + S-Adenosyl-L-methionine <=> Cobalt-precorrin 5A + S-Adenosyl-L-homocysteine (R05810, EC 2.1.1.271). Catalysed by precorrin-4/cobalt-precorrin-4 C11-methyltransferase: cobM.
Step 7: Cobalt-precorrin 5A => Cobalt-precorrin 5B. Reaction R07772. No gene is listed for this step.
Step 8: Cobalt-precorrin 5B => Cobalt-precorrin 6. Reaction R07773. No gene is listed for this step.
Step 9: Cobalt-precorrin 6 => Cobalt-dihydro-precorrin 6. Cobalt-precorrin 6 + NADH + H+ <=> Cobalt-dihydro-precorrin 6 + NAD+ (R05812, EC 1.3.1.106). Catalysed by precorrin-6A/cobalt-precorrin-6A reductase: cobK.
Step 10: Cobalt-dihydro-precorrin 6 => Cobalt-precorrin 7. Cobalt-dihydro-precorrin 6 + S-Adenosyl-L-methionine <=> Cobalt-precorrin 7 + S-Adenosyl-L-homocysteine + CO2 (R07774, EC 2.1.1.196). Catalysed by precorrin-6B C5,15-methyltransferase / cobalt-precorrin-6B C5,C15-methyltransferase: cobL.
Step 11: Cobalt-precorrin 7 => Cobalt-precorrin 8. Cobalt-precorrin 7 + S-Adenosyl-L-methionine <=> Cobalt-precorrin 8 + S-Adenosyl-L-homocysteine (R07775, EC 2.1.1.289). Catalysed by precorrin-6B C5,15-methyltransferase / cobalt-precorrin-6B C5,C15-methyltransferase: cobL.
Step 12: Cobalt-precorrin 8 <=> Cobyrinate (R05814, EC 5.4.99.60). Catalysed by precorrin-8X/cobalt-precorrin-8 methylmutase: cobH.
Step 13: Cobyrinate => Cob(II)yrinate a,c diamide. Cobyrinate + 2 L-Glutamine + 2 ATP + 2 H2O <=> Cob(II)yrinate a,c diamide + 2 L-Glutamate + 2 ADP + 2 Orthophosphate (R05815, EC 6.3.5.11). Catalysed by cobyrinic acid a,c-diamide synthase: cobB.

Heme biosynthesis, plants and bacteria, glutamate => heme (module M00121, partly present):
Step 1: L-Glutamate => L-Glutamyl-tRNA(Glu). tRNA(Glu) + L-Glutamate + ATP <=> L-Glutamyl-tRNA(Glu) + Diphosphate + AMP (R05578, EC 6.1.1.17). Catalysed by glutamyl-tRNA synthetase: ckrop_0170, ckrop_1227.
Step 2: L-Glutamyl-tRNA(Glu) => (S)-4-Amino-5-oxopentanoate. Reaction R04109 (ckrop_1912), as in step 1 of module M00926.
Step 3: (S)-4-Amino-5-oxopentanoate => 5-Aminolevulinate. Reaction R02272 (ckrop_1905), as in step 2 of module M00926.
Step 4: 5-Aminolevulinate => Porphobilinogen. Reaction R00036 (hemB), as in step 3 of module M00926.
Step 5: Porphobilinogen => Hydroxymethylbilane. Reaction R00084 (hemC), as in step 4 of module M00926.
Step 6: Hydroxymethylbilane => Uroporphyrinogen III. Reaction R03165 (ckrop_1910), as in step 5 of module M00926.
Step 7: Uroporphyrinogen III => Coproporphyrinogen III. Reaction R03197 (ckrop_1049), as in step 6 of module M00926.
Step 8: Coproporphyrinogen III => Protoporphyrinogen IX. Reaction R03220 or R06895. No gene is listed for this step.
Step 9: Protoporphyrinogen IX => Protoporphyrin. Protoporphyrinogen IX + 3 Oxygen <=> Protoporphyrin + 3 Hydrogen peroxide (R03222, EC 1.3.3.4). Catalysed by protoporphyrinogen/coproporphyrinogen III oxidase: ckrop_1048.
Step 10: Protoporphyrin => Heme. Protoporphyrin + Fe2+ <=> Heme + 2 H+ (R00310, EC 4.98.1.1). Catalysed by protoporphyrin/coproporphyrin ferrochelatase: ckrop_0936.

Further reactions:
- Cob(I)yrinate a,c diamide => Adenosyl cobyrinate a,c diamide. Cob(I)yrinate a,c diamide + ATP <=> Adenosyl cobyrinate a,c diamide + Triphosphate (R05220, EC 2.5.1.17). Catalysed by cob(I)alamin adenosyltransferase: ckrop_0423; cob(I)alamin adenosyltransferase: cobO.
- Uroporphyrinogen I => Coproporphyrinogen I. Uroporphyrinogen I <=> Coproporphyrinogen I + 4 CO2 (R04972, EC 4.1.1.37). Catalysed by uroporphyrinogen decarboxylase: ckrop_1049.
- Protoporphyrin => Magnesium protoporphyrin. ATP + Protoporphyrin + Magnesium cation + H2O <=> ADP + Orthophosphate + Magnesium protoporphyrin + 2 H+ (R03877, EC 6.6.1.1). Catalysed by magnesium chelatase subunit H: chlH (ckrop_0623); magnesium chelatase subunit D: chlD1 (ckrop_0621); magnesium chelatase subunit I: chlI1 (ckrop_0622), chlI2 (ckrop_1154).
- Fe2+ => Fe3+. Oxygen + 4 Fe2+ + 4 H+ <=> 4 Fe3+ + 2 H2O (R00078, EC 1.16.3.1). Catalysed by multicopper oxidase: mco (ckrop_1938).
- Heme => Heme O. Heme + H2O + trans,trans-Farnesyl diphosphate <=> Heme O + Diphosphate (R07411, EC 2.5.1.141). Catalysed by heme o synthase: ckrop_0958.
- Heme O => Heme A. Heme O + H2O + 2 Acceptor <=> Heme A + 2 Reduced acceptor (R07412, EC 1.17.99.9). Catalysed by heme a synthase: ckrop_0957.
- Cob(I)alamin => Cobamide coenzyme. ATP + Cob(I)alamin <=> Triphosphate + Cobamide coenzyme (R01492, EC 2.5.1.17). Catalysed by cob(I)alamin adenosyltransferase: ckrop_0423; cob(I)alamin adenosyltransferase: cobO.
- Cobinamide => Adenosyl cobinamide. ATP + Cobinamide <=> Triphosphate + Adenosyl cobinamide (R07268, EC 2.5.1.17). Catalysed by cob(I)alamin adenosyltransferase: ckrop_0423; cob(I)alamin adenosyltransferase: cobO.

Modules complete in this genome:
- Cobalamin biosynthesis, cobyrinate a,c-diamide => cobalamin (M00122)
- Heme biosynthesis, bacteria, glutamyl-tRNA => coproporphyrin III => heme (M00926)
